Organism: Plasmopara halstedii. Proteins placed by automatic annotation (unreviewed entries).

Other members. Genes: A0A0P1AED2

Pathway: FMN biosynthesis (cofactor biosynthesis) in Plasmopara halstedii.
